L-arginine biosynthesis in Oryzihumus leptocrescens

Class: Amino-acid biosynthesis. Proteins placed by automatic annotation (unreviewed entries).

Sub-pathway: N(2)-acetyl-L-ornithine from L-glutamate
Step 1 of 4: amino-acid N-acetyltransferase (EC 2.3.1.1); glutamate N-acetyltransferase (EC 2.3.1.35). Genes: argJ (FB474_2221, A0A542ZKE3)
  L-glutamate + acetyl-CoA = N-acetyl-L-glutamate + CoA + H(+) [RHEA:24292]
  N(2)-acetyl-L-ornithine + L-glutamate = N-acetyl-L-glutamate + L-ornithine [RHEA:15349]
Step 2 of 4: acetylglutamate kinase (EC 2.7.2.8). Genes: argB (FB474_2220, A0A542ZKY7)
  N-acetyl-L-glutamate + ATP = N-acetyl-L-glutamyl 5-phosphate + ADP [RHEA:14629]
Step 3 of 4: N-acetyl-gamma-glutamyl-phosphate reductase (EC 1.2.1.38). Genes: argC (FB474_2222, A0A542ZKD7)
  N-acetyl-L-glutamate 5-semialdehyde + phosphate + NADP(+) = N-acetyl-L-glutamyl 5-phosphate + NADPH + H(+) [RHEA:21588]
Step 4 of 4: acetylornithine transaminase (EC 2.6.1.11). Genes: argD (FB474_2219, A0A542ZKJ4)
  N(2)-acetyl-L-ornithine + 2-oxoglutarate = N-acetyl-L-glutamate 5-semialdehyde + L-glutamate [RHEA:18049]

Sub-pathway: carbamoyl phosphate from bicarbonate
Step 1 of 1: carbamoyl-phosphate synthase (glutamine-hydrolyzing) (EC 6.3.5.5). Genes: carA (FB474_2153, A0A542ZK87)
  hydrogencarbonate + L-glutamine + 2 ATP + H2O = carbamoyl phosphate + L-glutamate + 2 ADP + phosphate + 2 H(+) [RHEA:18633]
  L-glutamine + H2O = L-glutamate + NH4(+) [RHEA:15889]
Step 1 of 1: carbamoyl-phosphate synthase (glutamine-hydrolyzing) (EC 6.3.5.5); carbamoyl-phosphate synthase (ammonia) (EC 6.3.4.16). Genes: carB (FB474_2152, A0A542ZK80)
  hydrogencarbonate + L-glutamine + 2 ATP + H2O = carbamoyl phosphate + L-glutamate + 2 ADP + phosphate + 2 H(+) [RHEA:18633]
  hydrogencarbonate + NH4(+) + 2 ATP = carbamoyl phosphate + 2 ADP + phosphate + 2 H(+) [RHEA:18029]

Sub-pathway: L-arginine from L-ornithine and carbamoyl phosphate
Step 2 of 3: argininosuccinate synthase (EC 6.3.4.5). Genes: argG (FB474_2216, A0A542ZKF3)
  L-citrulline + L-aspartate + ATP = 2-(N(omega)-L-arginino)succinate + AMP + diphosphate + H(+) [RHEA:10932]
Step 3 of 3: argininosuccinate lyase (EC 4.3.2.1). Genes: argH (FB474_2215, A0A542ZKD9)
  2-(N(omega)-L-arginino)succinate = fumarate + L-arginine [RHEA:24020]

Not placed at a step:
Other members. Genes: argR (FB474_2217, A0A542ZKD6), FB474_2480 (A0A542ZL45)
